TRNA-queuosine biosynthesis in Rhodopseudomonas palustris HaA2

Class: tRNA modification. Proteins placed by automatic annotation (unreviewed entries).

Member: tRNA-guanosine(34) preQ1 transglycosylase (EC 2.4.2.29). Genes: tgt (RPB_2869, Q2IW39)
  7-aminomethyl-7-carbaguanine + guanosine(34) in tRNA = 7-aminomethyl-7-carbaguanosine(34) in tRNA + guanine [RHEA:24104]
Member: S-adenosylmethionine:tRNA ribosyltransferase-isomerase (EC 2.4.99.17). Genes: queA (RPB_2870, Q2IW38)
  7-aminomethyl-7-carbaguanosine(34) in tRNA + S-adenosyl-L-methionine = epoxyqueuosine(34) in tRNA + adenine + L-methionine + 2 H(+) [RHEA:32155]
